MapMan bin: Multi-process regulation > ppGpp (hyperphosphorylated guanylate) signalling > ppGpp synthetase (CRSH)
Species: Durio zibethinus
Database: MapMan bin assignment (PLAZA 5.0)
Identifier: 27.13.1
Parent bin: Multi-process regulation > ppGpp (hyperphosphorylated guanylate) signalling

Genes assigned to this bin (1):
- Duzib212G0235
